Organism: Cohnella phaseoli. Proteins placed by automatic annotation (unreviewed entries).

Sub-pathway: 2-oxobutanoate from L-threonine
Step 1 of 1: threonine ammonia-lyase (EC 4.3.1.19). Genes: ilvA (DFP98_10449, A0A3D9KHJ1)
  L-threonine = 2-oxobutanoate + NH4(+) [RHEA:22108]

Sub-pathway: 2-oxobutanoate from pyruvate
Step 1 of 3: (R)-citramalate synthase (EC 2.3.3.21). Genes: DFP98_102101 (A0A3D9KN07)
  pyruvate + acetyl-CoA + H2O = (3R)-citramalate + CoA + H(+) [RHEA:19045]

Sub-pathway: L-isoleucine from 2-oxobutanoate
Step 1 of 4: acetolactate synthase (EC 2.2.1.6). Genes: DFP98_11833 (A0A3D9IXD9), DFP98_11832 (A0A3D9IXG7), DFP98_10734 (A0A3D9KC03), DFP98_10736 (A0A3D9KCS0)
  2 pyruvate + H(+) = (2S)-2-acetolactate + CO2 [RHEA:25249]
Step 2 of 4: ketol-acid reductoisomerase (NADP(+)) (EC 1.1.1.86); ketol-acid reductoisomerase [NAD(P)(+)] (EC 1.1.1.383). Genes: ilvC (DFP98_11834, A0A3D9IX46)
  (2R)-2,3-dihydroxy-3-methylbutanoate + NADP(+) = (2S)-2-acetolactate + NADPH + H(+) [RHEA:22068]
  (2R,3R)-2,3-dihydroxy-3-methylpentanoate + NADP(+) = (S)-2-ethyl-2-hydroxy-3-oxobutanoate + NADPH + H(+) [RHEA:13493]
Step 3 of 4: dihydroxy-acid dehydratase (EC 4.2.1.9). Genes: ilvD (DFP98_124142, A0A3D9IRM9)
  (2R)-2,3-dihydroxy-3-methylbutanoate = 3-methyl-2-oxobutanoate + H2O [RHEA:24809]
  (2R,3R)-2,3-dihydroxy-3-methylpentanoate = (S)-3-methyl-2-oxopentanoate + H2O [RHEA:27694]
Step 3 of 4: dihydroxy-acid dehydratase (EC 4.2.1.9). Genes: ilvD (DFP98_1178, A0A3D9JNL4)
  (2R,3R)-2,3-dihydroxy-3-methylpentanoate = (S)-3-methyl-2-oxopentanoate + H2O [RHEA:27694]
  (2R)-2,3-dihydroxy-3-methylbutanoate = 3-methyl-2-oxobutanoate + H2O [RHEA:24809]
Step 4 of 4: branched-chain-amino-acid transaminase (EC 2.6.1.42). Genes: DFP98_13764 (A0A3D9I5L6)
  L-isoleucine + 2-oxoglutarate = (S)-3-methyl-2-oxopentanoate + L-glutamate [RHEA:24801]
  L-valine + 2-oxoglutarate = 3-methyl-2-oxobutanoate + L-glutamate [RHEA:24813]
  L-leucine + 2-oxoglutarate = 4-methyl-2-oxopentanoate + L-glutamate [RHEA:18321]

Pathway: L-isoleucine biosynthesis (amino-acid biosynthesis) in Cohnella phaseoli.
